Malonyl-CoA biosynthesis in Fusarium sarcochroum

Class: Lipid metabolism. Proteins placed by automatic annotation (unreviewed entries).

Sub-pathway: malonyl-CoA from acetyl-CoA
Step 1 of 1: biotin carboxylase (EC 6.3.4.14); acetyl-CoA carboxylase (EC 6.4.1.2). Genes: FSARC_665 (A0A8H4UAZ9)
  N(6)-biotinyl-L-lysyl-[protein] + hydrogencarbonate + ATP = N(6)-carboxybiotinyl-L-lysyl-[protein] + ADP + phosphate + H(+) [RHEA:13501]
  hydrogencarbonate + acetyl-CoA + ATP = malonyl-CoA + ADP + phosphate + H(+) [RHEA:11308]
